Biosynthesis of specialized proresolving mediators (SPMs)

Organism: Dictyostelium discoideum
Source: Reactome R-DDI-9018678; GO: negative regulation of inflammatory response (GO:0050728)

Inferred computationally, by protein orthology, from the curated human pathway; names of forms and residue numbers follow that pathway's proteins.

Parent pathway: Metabolism of lipids
Sub-pathways:
- Biosynthesis of DPA-derived SPMs
- Biosynthesis of DHA-derived SPMs
- Biosynthesis of Lipoxins (LX)
- Biosynthesis of EPA-derived SPMs
- Biosynthesis of electrophilic ω-3 PUFA oxo-derivatives

Evidence (PubMed): 20708099, 19455748, 23931059, 20813960, 28408222, 12806051, 26546247, 23668691, 11429545, 26339618, 28694914, 18240538, 25359497, 12391014, 27496755, 28802833, 19050288

Members (sub-pathways included) (10): DDB_G0275577, cyp515A1, cyp515B1, cyp516A1, cyp516B1, cyp522A1, cyp555A1, lipA, lkhA, mgst